Lipoprotein biosynthesis (signal peptide cleavage) in Xanthobacter tagetidis

Class: Protein modification. Proteins placed by automatic annotation (unreviewed entries).

Other members. Genes: lspA (D9R14_19165, A0A3L7A285)
